# Methane metabolism - Methylomarinovum caldicuralii
KEGG pathway mcau00680
Organism: Methylomarinovum caldicuralii (Prokaryotes > Bacteria > other Gammaproteobacteria > Methylomarinovum)
Projected from a reference pathway through KEGG orthologs, so not all of it need apply to this organism.
Class: Metabolism > Energy metabolism

Formaldehyde assimilation, ribulose monophosphate pathway (module M00345, complete in this genome)
1) D-Ribulose 5-phosphate + Formaldehyde <=> D-arabino-Hex-3-ulose 6-phosphate (R05338, EC 4.1.2.43). Catalysed by 3-hexulose-6-phosphate synthase: MIT9_P2554.
2) D-arabino-Hex-3-ulose 6-phosphate <=> D-Fructose 6-phosphate (R05339, EC 5.3.1.27). Catalysed by 6-phospho-3-hexuloisomerase: MIT9_P2553.
3) D-Fructose 6-phosphate => D-Fructose 1,6-bisphosphate. ATP + D-Fructose 6-phosphate <=> ADP + D-Fructose 1,6-bisphosphate (R00756, EC 2.7.1.11). Catalysed by ATP-dependent phosphofructokinase / diphosphate-dependent phosphofructokinase: MIT9_P1487.
4) D-Fructose 1,6-bisphosphate <=> D-Glyceraldehyde 3-phosphate. D-Fructose 1,6-bisphosphate <=> Glycerone phosphate + D-Glyceraldehyde 3-phosphate (R01068, EC 4.1.2.13). Catalysed by fructose-bisphosphate aldolase, class II: MIT9_P2134, MIT9_P2135.

Serine biosynthesis, glycerate-3P => serine (module M00020, complete in this genome)
1) 3-Phospho-D-glycerate => 3-Phosphonooxypyruvate. 3-Phospho-D-glycerate + NAD+ <=> 3-Phosphonooxypyruvate + NADH + H+ (R01513, EC 1.1.1.95). Catalysed by D-3-phosphoglycerate dehydrogenase / 2-oxoglutarate reductase: MIT9_P1143.
2) 3-Phosphonooxypyruvate => O-Phospho-L-serine. O-Phospho-L-serine + 2-Oxoglutarate <=> 3-Phosphonooxypyruvate + L-Glutamate (R04173, EC 2.6.1.52). Catalysed by phosphoserine aminotransferase: MIT9_P1142.
3) O-Phospho-L-serine => L-Serine. O-Phospho-L-serine + H2O <=> L-Serine + Orthophosphate (R00582, EC 3.1.3.3). Catalysed by phosphoserine phosphatase: MIT9_P0467.

Methane oxidation, methanotroph, methane => formaldehyde (module M00174, complete in this genome)
1) Methane => Methanol. Methane + Hydroquinone + Oxygen <=> Methanol + Quinone + H2O (R09518, EC 1.14.18.3). Catalysed by methane monooxygenase subunit A: MIT9_P0452, MIT9_P0923; methane/ammonia monooxygenase subunit B: MIT9_P0451, MIT9_P0924; methane/ammonia monooxygenase subunit C: MIT9_P1976, MIT9_P0453, MIT9_P0642, MIT9_P0922.
2) Methanol => Formaldehyde. Methanol + 2 Ferricytochrome cL <=> Formaldehyde + 2 Ferrocytochrome cL + 2 H+ (R01146, EC 1.1.2.10, 1.1.2.7). Catalysed by methanol dehydrogenase (cytochrome c) subunit 1: MIT9_P2082; methanol dehydrogenase (cytochrome c) subunit 2: MIT9_P2079; lanthanide-dependent methanol dehydrogenase: MIT9_P2026.

Formaldehyde assimilation, serine pathway (module M00346, partly present)
1) Glycine => L-Serine. 5,10-Methylenetetrahydrofolate + Glycine + H2O <=> Tetrahydrofolate + L-Serine (R00945, EC 2.1.2.1). Catalysed by glycine hydroxymethyltransferase: MIT9_P1388.
2) L-Serine => Hydroxypyruvate. L-Serine + Glyoxylate <=> Hydroxypyruvate + Glycine (R00588, EC 2.6.1.45). Catalysed by alanine-glyoxylate transaminase / serine-glyoxylate transaminase / serine-pyruvate transaminase: MIT9_P0476.
3) Hydroxypyruvate => D-Glycerate. Reaction R01388. No gene is listed for this step.
4) D-Glycerate => 2-Phospho-D-glycerate. Reaction R08572. No gene is listed for this step.
5) 2-Phospho-D-glycerate <=> Phosphoenolpyruvate. 2-Phospho-D-glycerate <=> Phosphoenolpyruvate + H2O (R00658, EC 4.2.1.11). Catalysed by enolase 1/2/3: MIT9_P1876.
6) Phosphoenolpyruvate => Oxaloacetate. Reaction R00345. No gene is listed for this step.
7) Oxaloacetate => (S)-Malate. (S)-Malate + NAD+ <=> Oxaloacetate + NADH + H+ (R00342, EC 1.1.1.37). Catalysed by malate dehydrogenase: MIT9_P0372.
8) (S)-Malate => L-Malyl-CoA. ATP + (S)-Malate + CoA <=> ADP + Orthophosphate + L-Malyl-CoA (R01256, EC 6.2.1.9). Catalysed by malate-CoA ligase subunit alpha: MIT9_P1451; malate-CoA ligase subunit beta: MIT9_P1452.
9) L-Malyl-CoA => Glyoxylate. L-Malyl-CoA <=> Acetyl-CoA + Glyoxylate (R00473, EC 4.1.3.24). Catalysed by malyl-CoA/(S)-citramalyl-CoA lyase: MIT9_P1453.
10) Glyoxylate => Glycine. Reaction R00588 (MIT9_P0476), as in step 2 of module M00346.

Methanofuran biosynthesis (module M00935, partly present)
1) D-Glyceraldehyde 3-phosphate => (5-Formylfuran-3-yl)methyl phosphate. (5-Formylfuran-3-yl)methyl phosphate + Orthophosphate + 2 H2O <=> 2 D-Glyceraldehyde 3-phosphate (R10935, EC 4.2.3.153). Catalysed by (5-formylfuran-3-yl)methyl phosphate synthase: MIT9_P1778.
2) (5-Formylfuran-3-yl)methyl phosphate => [5-(Aminomethyl)furan-3-yl]methyl phosphate. Reaction R11038. No gene is listed for this step.
3) [5-(Aminomethyl)furan-3-yl]methyl phosphate => [5-(Aminomethyl)furan-3-yl]methyl diphosphate. Reaction R11039. No gene is listed for this step.
4) New starting compound: L-Tyrosine => Tyramine. Reaction R00736. No gene is listed for this step.
5) Tyramine => gamma-Glutamyltyramine. ATP + Tyramine + L-Glutamate <=> ADP + Orthophosphate + gamma-Glutamyltyramine (R10902, EC 6.3.4.24). Catalysed by tyramine---L-glutamate ligase: MIT9_P1446.
6) [5-(Aminomethyl)furan-3-yl]methyl diphosphate + gamma-Glutamyltyramine => (4-{4-[2-(gamma-L-Glutamylamino)ethyl]phenoxymethyl}furan-2-yl)methanamine. [5-(Aminomethyl)furan-3-yl]methyl diphosphate + gamma-Glutamyltyramine <=> (4-{4-[2-(gamma-L-Glutamylamino)ethyl]phenoxymethyl}furan-2-yl)methanamine + Diphosphate (R11040, EC 2.5.1.131). Catalysed by (4-(4-[2-(gamma-L-glutamylamino)ethyl]phenoxymethyl)furan-2-yl)methanamine synthase: MIT9_P1447.

Further reactions
CO2 => Formylmethanofuran. Formylmethanofuran + 2 Oxidized ferredoxin + H2O <=> Methanofuran + 2 Reduced ferredoxin + CO2 + 2 H+ (R03015, EC 1.2.7.12). Catalysed by formylmethanofuran dehydrogenase subunit A: MIT9_P1921, MIT9_P1576; formylmethanofuran dehydrogenase subunit B: MIT9_P1923; formylmethanofuran dehydrogenase subunit C: MIT9_P1919.
Formylmethanofuran => 5-Formyl-5,6,7,8-tetrahydromethanopterin. Formylmethanofuran + 5,6,7,8-Tetrahydromethanopterin <=> Methanofuran + 5-Formyl-5,6,7,8-tetrahydromethanopterin (R03390, EC 2.3.1.101). Catalysed by formylmethanofuran--tetrahydromethanopterin N-formyltransferase: MIT9_P1920.
5-Formyl-5,6,7,8-tetrahydromethanopterin <=> 5,10-Methenyltetrahydromethanopterin. 5,10-Methenyltetrahydromethanopterin + H2O <=> 5-Formyl-5,6,7,8-tetrahydromethanopterin + H+ (R03464, EC 3.5.4.27). Catalysed by methenyltetrahydromethanopterin cyclohydrolase: MIT9_P1441.
Acetate <=> Acetyl phosphate. ATP + Acetate <=> ADP + Acetyl phosphate (R00315, EC 2.7.2.1). Catalysed by acetate kinase: MIT9_P1333.
Acetate <=> Acetyl-CoA. ATP + Acetate + CoA <=> AMP + Diphosphate + Acetyl-CoA (R00235, EC 6.2.1.1). Catalysed by acetyl-CoA synthetase: MIT9_P1748.
(2R)-3-Sulfolactate => 3-Sulfopyruvate. (2R)-3-Sulfolactate + NAD+ <=> 3-Sulfopyruvate + NADH + H+ (R07136, EC 1.1.1.37). Catalysed by malate dehydrogenase: MIT9_P0372.
D-Fructose 1,6-bisphosphate => D-Fructose 6-phosphate. D-Fructose 1,6-bisphosphate + H2O <=> D-Fructose 6-phosphate + Orthophosphate (R00762, EC 3.1.3.11). Catalysed by fructose-1,6-bisphosphatase I: MIT9_P2137.
L-Serine => 5,10-Methylenetetrahydromethanopterin. L-Serine + 5,6,7,8-Tetrahydromethanopterin <=> 5,10-Methylenetetrahydromethanopterin + Glycine + H2O (R09099, EC 2.1.2.1). Catalysed by glycine hydroxymethyltransferase: MIT9_P1388.
5,10-Methylenetetrahydromethanopterin => 5,10-Methenyltetrahydromethanopterin. 5,10-Methylenetetrahydromethanopterin + NADP+ <=> 5,10-Methenyltetrahydromethanopterin + NADPH (R08059, EC 1.5.1.-). Catalysed by methylenetetrahydrofolate/methylenetetrahydromethanopterin dehydrogenase (NADP+): MIT9_P1269; methylene-tetrahydromethanopterin dehydrogenase: MIT9_P0624, MIT9_P0625.
2-Phospho-D-glycerate <=> 3-Phospho-D-glycerate (R01518, EC 5.4.2.11). Catalysed by 2,3-bisphosphoglycerate-dependent phosphoglycerate mutase: MIT9_P1789.
Formate => CO2. Formate + NAD+ <=> H+ + CO2 + NADH (R00519, EC 1.17.1.9). Catalysed by formate dehydrogenase major subunit: MIT9_P2027, MIT9_P0955; formate dehydrogenase iron-sulfur subunit: MIT9_P0956; formate dehydrogenase subunit gamma: MIT9_P0957; formate dehydrogenase beta subunit: MIT9_P2028.
Formylmethanofuran => Formate. Formylmethanofuran + H2O <=> Formate + Methanofuran (R08060, EC 1.2.7.12). Catalysed by formylmethanofuran dehydrogenase subunit A: MIT9_P1921, MIT9_P1576; formylmethanofuran dehydrogenase subunit B: MIT9_P1923; formylmethanofuran dehydrogenase subunit C: MIT9_P1919.
Pyruvate => Phosphoenolpyruvate. ATP + Pyruvate + H2O <=> AMP + Phosphoenolpyruvate + Orthophosphate (R00199, EC 2.7.9.2). Catalysed by pyruvate, water dikinase: MIT9_P2189.
5,6,7,8-Tetrahydromethanopterin + Formaldehyde => 5,10-Methylenetetrahydromethanopterin. 5,6,7,8-Tetrahydromethanopterin + Formaldehyde <=> 5,10-Methylenetetrahydromethanopterin + H2O (R08058, EC 4.2.1.147). Catalysed by 5,6,7,8-tetrahydromethanopterin hydro-lyase: MIT9_P1293, MIT9_P1444, MIT9_P1772.

Other genes on the map
MIT9_P2081: mxaJ protein [K16254]
MIT9_P2080: cytochrome c-L [K16255]
MIT9_P2076: mxaA protein [K16256]
MIT9_P2121: mxaA protein [K16256]
MIT9_P2075: mxaC protein [K16257]
MIT9_P2122: mxaC protein [K16257]
MIT9_P2074: mxaK protein [K16258]
MIT9_P2123: mxaK protein [K16258]
MIT9_P2073: mxaL protein [K16259]
MIT9_P2124: mxaL protein [K16259]
MIT9_P2072: mxaD protein [K16260]

Modules complete in this genome
Serine biosynthesis, glycerate-3P => serine (M00020)
Formaldehyde assimilation, ribulose monophosphate pathway (M00345)
Methane oxidation, methanotroph, methane => formaldehyde (M00174)
